Pentose and glucuronate interconversion in Xylanimonas cellulosilytica DSM 15894

Class: Carbohydrate metabolism. Proteins placed by automatic annotation (unreviewed entries).

Member: glucuronate isomerase (EC 5.3.1.12). Genes: Xcel_2650 (D1BX96)
  D-glucuronate = D-fructuronate [RHEA:13049]
Member: mannonate dehydratase (EC 4.2.1.8). Genes: uxuA (Xcel_2667, D1BXP0)
  D-mannonate = 2-dehydro-3-deoxy-D-gluconate + H2O [RHEA:20097]
